Lactose degradation in Streptococcus bovimastitidis

Class: Carbohydrate metabolism. Proteins placed by automatic annotation (unreviewed entries).

Sub-pathway: D-galactose 6-phosphate and beta-D-glucose from lactose 6-phosphate
Step 1 of 1: 6-phospho-beta-galactosidase (EC 3.2.1.85). Genes: lacG (A9Q68_05995, A0A1L8MLA7)
  a 6-phospho-beta-D-galactoside + H2O = D-galactose 6-phosphate + an alcohol [RHEA:24568]
